Organism: Setaria viridis
Source: MapMan bin assignment (PLAZA 5.0)

Component (10):
- LOC117852359 (growth-regulating factor 5)
- LOC117851767 (growth-regulating factor 2)
- LOC117862569 (growth-regulating factor 4)
- LOC117843677 (GRF-interacting factor 10)
- LOC117844669 (growth-regulating factor 10)
- LOC117839715 (growth-regulating factor 6)
- LOC117838897 (growth-regulating factor 9)
- LOC117836099 (growth-regulating factor 1)
- LOC117865889 (growth-regulating factor 3)
- LOC117833357 (growth-regulating factor 8)

Cofactor component (3):
LOC117840730, LOC117850666, LOC117866795

MapMan bin: RNA biosynthesis > transcriptional regulation > GRF-GIF transcription factor complex
Identifier: 15.5.50
Parent bin: RNA biosynthesis > transcriptional regulation
Child terms with annotated genes: RNA biosynthesis > transcriptional regulation > GRF-GIF transcription factor complex > component GRF (10); RNA biosynthesis > transcriptional regulation > GRF-GIF transcription factor complex > cofactor component GIF (3)
